Solyc09g065660.2 targets
Solanum lycopersicum, PlantRegMap

Method: promoter motif matches that lie in conserved elements or pass the FunTFBS conservation filter

Targets with a functional binding site (FunTFBS) (61):
BI-1, CKX3, CNX61.0, ERF-J1, GAPC2, Hsc70.2, hsc70.3, HSP17.4, HSP21.5A, HSP90, Hsp90-1, SGT1-1, SODCC.1, Solyc01g066140.1, Solyc01g079590.2, Solyc01g080030.1, Solyc01g088610.2, Solyc01g088620.2, Solyc01g097190.2, Solyc01g100230.2, Solyc01g103450.2, Solyc02g063360.2, Solyc02g066800.1, Solyc02g068960.1, Solyc02g076830.1,
Solyc02g080390.2, Solyc02g082380.1, Solyc02g090510.2, Solyc03g026020.2, Solyc03g113250.2, Solyc03g116880.2, Solyc04g009770.2, Solyc04g056460.1, Solyc04g063380.2, Solyc05g008480.2, Solyc05g010210.1, Solyc05g015390.2, Solyc05g053470.2, Solyc05g056390.2, Solyc06g071750.2, Solyc07g009580.1, Solyc07g053620.2, Solyc08g062450.1, Solyc08g078700.2, Solyc08g079700.1, Solyc08g080540.2, Solyc09g011160.2, Solyc09g015000.2, Solyc09g059950.2, Solyc09g097960.2,
Solyc10g055170.1, Solyc10g081750.1, Solyc11g013060.1, Solyc11g066100.1, Solyc11g066650.1, Solyc11g066830.1, Solyc11g069790.1, Solyc11g071830.1, Solyc12g044800.1, Solyc12g044860.1, Solyc12g094420.1

Targets with a motif in a conserved element (182):
ABCA6 AGO2A CAB1B CCS Cpn21 ERF36 EXPA6 FKBP62a FKBP65 GH3-1 Hsc70.1 HSC80 HSP70 MAPKKKe Solyc00g005460.1 Solyc01g005700.2 Solyc01g007770.2 Solyc01g011520.1 Solyc01g011530.1 Solyc01g013810.1 Solyc01g013940.1 Solyc01g028810.2 Solyc01g049890.2 Solyc01g057540.1 Solyc01g065490.2
Solyc01g066880.2 Solyc01g067200.1 Solyc01g067230.2 Solyc01g067830.2 Solyc01g090590.2 Solyc01g091260.2 Solyc01g091910.2 Solyc01g096880.2 Solyc01g098050.1 Solyc01g098920.2 Solyc01g103360.2 Solyc01g105140.2 Solyc01g106210.2 Solyc01g106270.1 Solyc01g107460.2 Solyc01g108420.2 Solyc01g109420.2 Solyc01g111000.2 Solyc02g061790.2 Solyc02g065650.1 Solyc02g070710.1 Solyc02g076960.2 Solyc02g079100.2 Solyc02g086940.2 Solyc02g089680.2
Solyc02g090130.2 Solyc02g094740.1 Solyc03g007880.1 Solyc03g053000.2 Solyc03g063720.2 Solyc03g064040.1 Solyc03g095680.1 Solyc03g096180.2 Solyc03g098320.2 Solyc03g110970.2 Solyc03g112130.1 Solyc03g115510.1 Solyc03g118750.2 Solyc03g119070.2 Solyc03g120080.2 Solyc03g123560.2 Solyc04g008780.2 Solyc04g053080.2 Solyc04g056410.2 Solyc04g064940.2 Solyc04g078970.1 Solyc05g006170.2 Solyc05g009850.2 Solyc05g010670.2 Solyc05g043430.2
Solyc05g052950.2 Solyc05g053770.2 Solyc05g054960.2 Solyc05g055110.2 Solyc06g008080.1 Solyc06g011480.1 Solyc06g050760.1 Solyc06g051080.2 Solyc06g051090.1 Solyc06g053580.2 Solyc06g060560.2 Solyc06g062990.1 Solyc06g064900.2 Solyc06g074820.2 Solyc06g082480.2 Solyc06g082990.2 Solyc06g083010.1 Solyc07g005440.1 Solyc07g006060.2 Solyc07g006180.2 Solyc07g007330.1 Solyc07g021260.1 Solyc07g021550.2 Solyc07g025490.1 Solyc07g032110.2
Solyc07g047790.2 Solyc07g054300.2 Solyc07g055400.1 Solyc07g063170.1 Solyc07g066290.2 Solyc08g008120.2 Solyc08g028860.1 Solyc08g062690.2 Solyc08g067980.1 Solyc08g078790.1 Solyc08g079260.2 Solyc08g080270.2 Solyc08g080520.2 Solyc08g083030.2 Solyc09g005120.2 Solyc09g008040.2 Solyc09g008970.1 Solyc09g010630.2 Solyc09g014780.2 Solyc09g048980.2 Solyc09g057920.2 Solyc09g064390.2 Solyc09g065660.2 Solyc09g074350.1 Solyc09g082150.1
Solyc09g090440.1 Solyc09g091530.1 Solyc09g092680.2 Solyc10g006460.2 Solyc10g017940.1 Solyc10g018990.1 Solyc10g047410.1 Solyc10g047420.1 Solyc10g047430.1 Solyc10g054940.1 Solyc10g055090.1 Solyc10g061880.1 Solyc10g081080.1 Solyc11g007950.1 Solyc11g008870.1 Solyc11g010480.1 Solyc11g011500.1 Solyc11g012460.1 Solyc11g013240.1 Solyc11g020610.1 Solyc11g031960.1 Solyc11g044280.1 Solyc11g045050.1 Solyc11g056410.1 Solyc11g066060.1
Solyc11g066660.1 Solyc11g069490.1 Solyc11g071350.1 Solyc11g072430.1 Solyc11g072820.1 Solyc12g005760.1 Solyc12g006650.1 Solyc12g009130.1 Solyc12g009590.1 Solyc12g010520.1 Solyc12g010940.1 Solyc12g013820.1 Solyc12g015820.1 Solyc12g015830.1 Solyc12g033020.1 Solyc12g033030.1 Solyc12g033090.1 Solyc12g035420.1 Solyc12g035800.1 Solyc12g038020.1 Solyc12g038700.1 Solyc12g038950.1 Solyc12g042430.1 Solyc12g043090.1 Solyc12g056130.1
Solyc12g057160.1 Solyc12g088370.1 Solyc12g098960.1 Solyc12g099250.1 Solyc12g099290.1 Solyc12g099920.1 VPE5
